Propanoyl-CoA degradation in Zavarzinia aquatilis

Class: Metabolic intermediate metabolism. Proteins placed by automatic annotation (unreviewed entries).

Sub-pathway: succinyl-CoA from propanoyl-CoA
Step 1 of 3: propionyl-CoA carboxylase (EC 6.4.1.3). Genes: DKG74_14365 (A0A317E272)
  propanoyl-CoA + hydrogencarbonate + ATP = (S)-methylmalonyl-CoA + ADP + phosphate + H(+) [RHEA:23720]
